# Protein biosynthesis > ribosome biogenesis > rRNA biosynthesis > rRNA processing factor (RRP1)

Organism: Miscanthus sinensis
Source: MapMan bin assignment (PLAZA 5.0)

Genes assigned to this bin (1):
- Misin11G240100

Identifier: 17.1.1.5
Parent bin: Protein biosynthesis > ribosome biogenesis > rRNA biosynthesis
